# Cell wall organisation > cell wall proteins > expansin activities

Organism: Solanum lycopersicum
Source: MapMan bin assignment (MapMan store resource 539)

Cell wall organisation > cell wall proteins > expansin activities > alpha-class expansin (24):
EXP1, exp11, exp12, exp18, EXP2, EXP5, EXPA10, EXPA3, EXPA4, EXPA6, EXPA8, LOC101251019, LOC101253289, LOC101257101, LOC101265324, LOC101266209, LOC101266502, LOC101268246, Solyc01g010890, Solyc03g115270, Solyc03g115320, Solyc06g005560, Solyc07g063210, Solyc10g084780

Cell wall organisation > cell wall proteins > expansin activities > alpha-like-class expansin (1):
- EXLA1 (expansin-like protein precursor)

Cell wall organisation > cell wall proteins > expansin activities > beta-class expansin (2):
LOC101261071, LOC101266043

Cell wall organisation > cell wall proteins > expansin activities > beta-like-class expansin (4):
- LOC101258887 (expansin-like B1)
- LOC101247647 (expansin-like B1)
- LOC101247353 (expansin-like B1)
- LOC101247133 (expansin-like B1)

Identifier: 21.4.2
Parent bin: Cell wall organisation > cell wall proteins
Child terms with annotated genes: Cell wall organisation > cell wall proteins > expansin activities > alpha-class expansin (24); Cell wall organisation > cell wall proteins > expansin activities > alpha-like-class expansin (1); Cell wall organisation > cell wall proteins > expansin activities > beta-class expansin (2); Cell wall organisation > cell wall proteins > expansin activities > beta-like-class expansin (4)
